A KEGG organism pathway
Organism: Opitutaceae bacterium TAV5 (Prokaryotes > Bacteria > Verrucomicrobiota > unclassified Opitutaceae)
Projected from a reference pathway through KEGG orthologs, so not all of it need apply to this organism.

Interactions and regulation (reference wiring, genes placed by orthology)
* Key: -> activation, -| inhibition, => induced expression, =| repressed expression, --- binding, -+- dissociation, ..> indirect effect, -/- lost interaction, ... state change.
* Sulfate/Thiosulfate is linked to the complex of OPIT5_00755 [cysA] + cysW/OPIT5_00760 [cysW] + OPIT5_00740 [cysU]/OPIT5_00765 [cysU] + OPIT5_00745 [cysP] (relation type not given)
* Orthophosphate is linked to the complex of OPIT5_19535 [pstB] + OPIT5_19530 [pstA] + OPIT5_19525 [pstC] + OPIT5_19520 [pstS]/OPIT5_28760 [pstS] (relation type not given)
* Nitrate/Nitrite/Cyanate is linked to the complex of OPIT5_02775 [nrtC] + OPIT5_02770 [nrtB] + OPIT5_02765 [nrtA] (relation type not given)
* Lipopolysaccharide is linked to the complex of OPIT5_22485 [wzt]/OPIT5_26705 [wzt] + OPIT5_22490 [wzm]/OPIT5_26700 [wzm]/OPIT5_28470 [wzm] (relation type not given)
* Alkanesulfonate is linked to the complex of OPIT5_21325 [ssuB]/OPIT5_26620 [ssuB] + OPIT5_21335 [ssuC]/OPIT5_26580 [ssuC] + OPIT5_21340 [ssuA]/OPIT5_26575 [ssuA] (relation type not given)
* Spermidine/Putrescine is linked to the complex of OPIT5_14795 [potA]/OPIT5_27025 [potA] + OPIT5_14800 [potB]/OPIT5_27030 [potB] + OPIT5_10315 [potC]/OPIT5_27035 [potC] + OPIT5_10320 [potD]/OPIT5_27015 [potD] (relation type not given)
* Fe3+ is linked to the complex of OPIT5_02600 [afuC]/OPIT5_20105 [afuC] + OPIT5_02595 [afuB]/OPIT5_20090 [afuB]/OPIT5_24230 [afuB] + OPIT5_00620 [afuA]/OPIT5_02590 [afuA]/OPIT5_20100 [afuA] (relation type not given)
* Molybdate is linked to the complex of OPIT5_01895 [modC] + OPIT5_01885 [modB] + OPIT5_01880 [modA] (relation type not given)
* Lipoprotein is linked to the complex of OPIT5_14630 [lolD]/OPIT5_28850 [lolD] + OPIT5_14635 [lolC_E_F]/OPIT5_28845 [lolC_E_F] (relation type not given)
* Lipopolysaccharide is linked to the complex of OPIT5_28075 [lptB] + OPIT5_19800 [lptG] + OPIT5_21365 [lptF] (relation type not given)
* Maltose/Maltodextrin is linked to the complex of OPIT5_09220 [msmX]/OPIT5_16800 [msmX]/OPIT5_18355 [msmX] + malG + malF + malE (relation type not given)
* Betaine/Choline/L-Proline is linked to the complex of OPIT5_14940 [proV] + OPIT5_14945 [proW] + OPIT5_14950 [proX] (relation type not given)
* Galactose oligosaccharide/Cyclomaltodextrin/Maltodextrin is linked to OPIT5_09220 [msmX]/OPIT5_16800 [msmX]/OPIT5_18355 [msmX] (relation type not given)
* L-Valine/L-Leucine/L-Isoleucine is linked to the complex of OPIT5_17020 [livG]/OPIT5_27080 [livF] + OPIT5_17020 [livG]/OPIT5_27085 [livG] + OPIT5_17025 [livM]/OPIT5_27090 [livM] + OPIT5_17030 [livH]/OPIT5_27095 [livH] + OPIT5_17035 [livK]/OPIT5_27100 [livK] (relation type not given)
* Melibiose/Raffinose/Isomaltotriose is linked to the complex of OPIT5_09220 [msmX]/OPIT5_16800 [msmX]/OPIT5_18355 [msmX] + OPIT5_29145 [msmF] + OPIT5_04370 [msmE] group (OPIT5_04370 [msmE], OPIT5_04800 [msmE], OPIT5_06630 [msmE], OPIT5_12415 [msmE], OPIT5_15540 [msmE], OPIT5_27570 [msmE]) (relation type not given)
* Mannitol/D-Sorbitol is linked to OPIT5_09220 [msmX]/OPIT5_16800 [msmX]/OPIT5_18355 [msmX] (relation type not given)
* D-Methionine is linked to the complex of OPIT5_30830 [metI] + metQ (relation type not given)
* Urea is linked to the complex of OPIT5_19440 [urtE] + OPIT5_19445 [urtD] + OPIT5_19450 [urtC] + OPIT5_19455 [urtB] + OPIT5_19460 [urtA] (relation type not given)
* Sucrose/Maltose/alpha,alpha-Trehalose is linked to OPIT5_09220 [msmX]/OPIT5_16800 [msmX]/OPIT5_18355 [msmX] (relation type not given)
* Oligopeptide is linked to the complex of OPIT5_20590 [oppC] + OPIT5_20585 [oppB] + OPIT5_13110 [oppA]/OPIT5_15235 [oppA]/OPIT5_24210 [oppA] (relation type not given)
* N-Acetyl-D-glucosamine is linked to the complex of OPIT5_13825 [ngcG] + OPIT5_13820 [ngcE] (relation type not given)
* Cellobiose is linked to OPIT5_09220 [msmX]/OPIT5_16800 [msmX]/OPIT5_18355 [msmX] (relation type not given)
* alpha-1,5-L-Arabinobiose/alpha-1,5-L-Arabinotriose/alpha-1,5-L-Arabinotetraose is linked to OPIT5_09220 [msmX]/OPIT5_16800 [msmX]/OPIT5_18355 [msmX] (relation type not given)
* Chitobiose is linked to OPIT5_09220 [msmX]/OPIT5_16800 [msmX]/OPIT5_18355 [msmX] (relation type not given)
* Phospholipid is linked to the complex of OPIT5_18595 [mlaF]/OPIT5_28920 [mlaF] + OPIT5_18600 [mlaE]/OPIT5_28925 [mlaE] + OPIT5_28910 [mlaC] + OPIT5_18590 [mlaD]/OPIT5_27315 [mlaD]/OPIT5_28915 [mlaD] (relation type not given)
* D-Glucose/D-Mannose is linked to OPIT5_09220 [msmX]/OPIT5_16800 [msmX]/OPIT5_18355 [msmX] (relation type not given)
* Zinc cation is linked to the complex of OPIT5_20070 [znuC] + OPIT5_20075 [znuB] + OPIT5_20065 [znuA] (relation type not given)
* Fe2+/Manganese is linked to the complex of OPIT5_07490 [sitB] + OPIT5_07500 [sitD] + OPIT5_07495 [sitC] + OPIT5_07480 [sitA] (relation type not given)
* AI-2/D-Ribose/D-Xylose is linked to the complex of OPIT5_10005 [rbsA] group (OPIT5_10005 [rbsA], OPIT5_17290 [rbsA], OPIT5_19095 [rbsA], OPIT5_28220 [rbsA]) + OPIT5_10010 [rbsC]/OPIT5_17285 [rbsC]/OPIT5_19090 [rbsC] + OPIT5_10000 [rbsB] group (OPIT5_10000 [rbsB], OPIT5_17295 [rbsB], OPIT5_19105 [rbsB], OPIT5_28215 [rbsB]) (relation type not given)
* Xylitol is linked to the complex of OPIT5_09995 [xltA] + OPIT5_10020 [xltB] + OPIT5_10025 [xltC]/OPIT5_10030 [xltC] (relation type not given)

Genes
* OPIT5_00745: thiosulfate transporter subunit [K02048]
* OPIT5_00780: sulfate transporter subunit [K23163]
* OPIT5_21235: sulfate-binding protein [K23163]
* OPIT5_00740: sulfate/thiosulfate transporter subunit [K02046]
* OPIT5_00765: sulfate/thiosulfate transporter subunit [K02046]
* cysW (OPIT5_00735): sulfate/thiosulfate transporter permease subunit [K02047]
* OPIT5_00760: sulfate ABC transporter permease [K02047]
* OPIT5_00755: sulfate ABC transporter [K02045; EC 7.3.2.3]
* OPIT5_02765: nitrate ABC transporter substrate-binding protein [K15576]
* OPIT5_02770: nitrate ABC transporter permease [K15577]
* OPIT5_02775: nitrate ABC transporter ATPase [K15578; EC 7.3.2.4]
* OPIT5_21340: nitrate ABC transporter substrate-binding protein [K15553]
* OPIT5_26575: nitrate ABC transporter substrate-binding protein [K15553]
* OPIT5_21335: ABC transporter permease [K15554]
* OPIT5_26580: ABC transporter permease [K15554]
* OPIT5_21325: sulfonate ABC transporter ATP-binding protein [K15555; EC 7.6.2.14]
* OPIT5_26620: sulfonate ABC transporter ATP-binding protein [K15555; EC 7.6.2.14]
* OPIT5_01880: molybdate ABC transporter substrate-binding protein [K02020]
* OPIT5_01885: molybdate ABC transporter permease [K02018]
* OPIT5_01895: molybdenum ABC transporter ATP-binding protein [K02017; EC 7.3.2.5]
* OPIT5_00620: iron ABC transporter substrate-binding protein [K02012]
* OPIT5_02590: iron deficiency-induced protein A [K02012]
* OPIT5_20100: iron ABC transporter substrate-binding protein [K02012]
* OPIT5_02595: iron ABC transporter permease [K02011]
* OPIT5_20090: ABC transporter permease [K02011]
* OPIT5_24230: ABC transporter permease [K02011]
* OPIT5_02600: iron ABC transporter ATP-binding protein [K02010; EC 7.2.2.7]
* OPIT5_20105: spermidine/putrescine ABC transporter ATPase [K02010; EC 7.2.2.7]
* OPIT5_10320: spermidine/putrescine ABC transporter substrate-binding protein [K11069]
* OPIT5_27015: spermidine/putrescine ABC transporter substrate-binding protein [K11069]
* OPIT5_10315: spermidine/putrescine ABC transporter permease [K11070]
* OPIT5_27035: spermidine/putrescine ABC transporter permease [K11070]
* OPIT5_14800: ABC transporter permease [K11071]
* OPIT5_27030: spermidine/putrescine ABC transporter permease [K11071]
* OPIT5_14795: spermidine/putrescine ABC transporter ATPase [K11072; EC 7.6.2.11]
* OPIT5_27025: spermidine/putrescine ABC transporter ATPase [K11072; EC 7.6.2.11]
* OPIT5_14950: glycine/betaine ABC transporter [K02002]
* OPIT5_14945: glycine/betaine ABC transporter permease [K02001]
* OPIT5_14940: glycine/betaine ABC transporter ATP-binding protein [K02000; EC 7.6.2.9]
* malE (OPIT5_18340): sugar ABC transporter substrate-binding protein [K10108]
* malF (OPIT5_18345): maltose transporter membrane protein [K10109]
* malG (OPIT5_18350): maltose transporter permease [K10110]
* OPIT5_09220: sugar ABC transporter ATP-binding protein [K10112; EC 7.5.2.-]
* OPIT5_16800: sugar ABC transporter ATP-binding protein [K10112; EC 7.5.2.-]
* OPIT5_18355: sugar ABC transporter ATP-binding protein [K10112; EC 7.5.2.-]
* OPIT5_04370: ABC transporter substrate-binding protein [K10117]
* OPIT5_04800: sugar ABC transporter substrate-binding protein [K10117]
* OPIT5_06630: ABC transporter substrate-binding protein [K10117]
* OPIT5_12415: ABC transporter substrate-binding protein [K10117]
* OPIT5_15540: ABC transporter substrate-binding protein [K10117]
* OPIT5_27570: ABC transporter substrate-binding protein [K10117]
* OPIT5_29145: ABC transporter permease [K10118]
* OPIT5_13820: ABC transporter substrate-binding protein [K10200, K10201]
* OPIT5_13825: ABC transporter permease [K10202]
* OPIT5_28910: organic solvent ABC transporter [K07323]
* OPIT5_18590: mammalian cell entry protein [K02067]
* OPIT5_27315: hypothetical protein [K02067]
* OPIT5_28915: ABC transporter substrate-binding protein [K02067]
* OPIT5_18600: hypothetical protein [K02066]
* OPIT5_28925: ABC transporter permease [K02066]
* OPIT5_18595: polyamine ABC transporter ATP-binding protein [K02065]
* OPIT5_28920: organic solvent ABC transporter ATP-binding protein [K02065]
* OPIT5_10000: LacI family transcriptional regulator [K10439]
* OPIT5_17295: sugar ABC transporter substrate-binding protein [K10439]
* OPIT5_19105: ABC transporter substrate-binding protein [K10439]
* OPIT5_28215: sugar ABC transporter substrate-binding protein [K10439]
* OPIT5_10010: sugar ABC transporter permease [K10440]
* OPIT5_17285: ABC transporter permease [K10440]
* OPIT5_19090: sugar ABC transporter permease [K10440]
* OPIT5_10005: ribonucleotide-diphosphate reductase subunit alpha [K10441; EC 7.5.2.7]
* OPIT5_17290: sugar ABC transporter [K10441; EC 7.5.2.7]
* OPIT5_19095: lantibiotic ABC transporter permease [K10441; EC 7.5.2.7]
* OPIT5_28220: sugar ABC transporter ATP-binding protein [K10441; EC 7.5.2.7]
* OPIT5_10025: sugar ABC transporter substrate-binding protein [K17205]
* OPIT5_10030: sugar ABC transporter substrate-binding protein [K17205]
* OPIT5_10020: sugar ABC transporter permease [K17206]
* OPIT5_09995: enolase [K17207]
* OPIT5_19520: phosphate-binding protein [K02040]
* OPIT5_28760: phosphate ABC transporter substrate-binding protein [K02040]
* OPIT5_19525: phosphate ABC transporter permease [K02037]
* OPIT5_19530: phosphate ABC transporter permease [K02038]
* OPIT5_19535: phosphate ABC transporter ATP-binding protein [K02036; EC 7.3.2.1]
* OPIT5_17035: ethanolamine utilization protein EutJ [K01999]
* OPIT5_27100: ethanolamine utilization protein EutJ [K01999]
* OPIT5_17030: ABC transporter permease [K01997]
* OPIT5_27095: branched-chain amino acid ABC transporter permease [K01997]
* OPIT5_17025: branched-chain amino acid ABC transporter permease [K01998]
* OPIT5_27090: branched-chain amino acid ABC transporter permease [K01998]
* OPIT5_17020: ABC transporter [K01995, K01996]
* OPIT5_27085: ABC transporter [K01995]
* OPIT5_27080: amino acid ABC transporter ATPase [K01996]
* metQ (OPIT5_30825): methionine ABC transporter substrate-binding protein [K02073]
* OPIT5_30830: methionine ABC transporter permease [K02072]
* OPIT5_19460: branched-chain amino acid ABC transporter substrate-binding protein [K11959]
* OPIT5_19455: urea ABC transporter permease [K11960]
* OPIT5_19450: urea ABC transporter permease [K11961]
* OPIT5_19445: urea ABC transporter ATP-binding protein [K11962]
* OPIT5_19440: urea ABC transporter ATP-binding protein [K11963]
* OPIT5_13110: ABC transporter substrate-binding protein [K15580]
* OPIT5_15235: ABC transporter substrate-binding protein [K15580]
* OPIT5_24210: peptide ABC transporter substrate-binding protein [K15580]
* OPIT5_20585: ABC transporter [K15581]
* OPIT5_20590: ABC transporter permease [K15582]
* OPIT5_20065: ABC transporter substrate-binding protein [K09815]
* OPIT5_20075: zinc ABC transporter permease [K09816]
* OPIT5_20070: ABC transporter [K09817; EC 7.2.2.20]
* OPIT5_07480: periplasmic chelated iron-binding protein yfeA [K11604]
* OPIT5_07495: membrane protein [K11605]
* OPIT5_07500: iron ABC transporter permease [K11606]
* OPIT5_07490: iron ABC transporter permease [K11607]
* OPIT5_22490: ABC transporter permease [K09690]
* OPIT5_26700: ABC transporter [K09690]
* OPIT5_28470: phosphate ABC transporter permease [K09690]
* OPIT5_22485: ABC transporter ATP-binding protein [K09691; EC 7.5.2.14]
* OPIT5_26705: ABC transporter [K09691; EC 7.5.2.14]
* OPIT5_14635: ABC transporter permease [K09808]
* OPIT5_28845: ABC transporter permease [K09808]
* OPIT5_14630: ABC transporter [K09810; EC 7.6.2.-]
* OPIT5_28850: ATP-binding protein [K09810; EC 7.6.2.-]
* OPIT5_21365: permease [K07091]
* OPIT5_19800: permease [K11720]
* OPIT5_28075: lipopolysaccharide ABC transporter ATP-binding protein [K06861; EC 7.5.2.5]
* OPIT5_23125: hypothetical protein [K19341]
* OPIT5_23130: ABC transporter [K19340]
* OPIT5_05180: ABC transporter permease [K11085; EC 7.5.2.6]
* OPIT5_18300: ABC transporter [K11085; EC 7.5.2.6]
* OPIT5_11590: ABC transporter [K18887]
* OPIT5_11585: multidrug ABC transporter ATP-binding protein [K18888]
* OPIT5_21180: ABC transporter ATP-binding protein [K02471]

This pathway is ABC transporters - Opitutaceae bacterium TAV5.
KEGG pathway obt02010
Class: Environmental Information Processing > Membrane transport
